Organism: Homo sapiens
Modification: phosphorylation
Evidence: text mining, prediction, high-throughput screens or automatic expansion of pathway diagrams; not curated as such by hand; the effect may be indirect

Proteins and sites reported downstream:
1. PLN: Ser16 [REACH; PMID 25651173, 27663175]; Thr17 [REACH; PMID 27663175]
2. [this protein]: Ser67 [REACH; PMID 24361238]

Upstream protein: PPP1R1A
Protein name: Protein phosphatase 1 regulatory subunit 1A